Glyoxylate and dicarboxylate metabolism - Mycolicibacterium sp. HK-90
KEGG pathway myh00630
Organism: Mycolicibacterium sp. HK-90 (Prokaryotes > Bacteria > Actinomycetota > Mycolicibacterium)
Derived from the reference map by orthology, which does not show that the pathway is active here.
Class: Metabolism > Carbohydrate metabolism

Glyoxylate cycle (module M00012, complete in this genome)
Step 1: Acetyl-CoA + Oxaloacetate <=> Citrate. Citrate + CoA <=> Acetyl-CoA + H2O + Oxaloacetate (R00351, EC 2.3.3.1, 2.3.3.5). Catalysed by citrate synthase: QU592_25770, QU592_25790; 2-methylcitrate synthase: QU592_20845.
Step 2: Citrate <=> cis-Aconitate. Citrate <=> cis-Aconitate + H2O (R01325, EC 4.2.1.3). Catalysed by aconitate hydratase A / 2-methylisocitrate dehydratase: QU592_14735.
Step 3: cis-Aconitate <=> Isocitrate. Isocitrate <=> cis-Aconitate + H2O (R01900, EC 4.2.1.3). Catalysed by aconitate hydratase A / 2-methylisocitrate dehydratase: QU592_14735.
Step 4: Isocitrate => Glyoxylate. Isocitrate <=> Succinate + Glyoxylate (R00479, EC 4.1.3.1). Catalysed by isocitrate/methylisocitrate lyase: aceA (QU592_04780), aceA (QU592_17315).
Step 5: Acetyl-CoA + Glyoxylate <=> (S)-Malate. (S)-Malate + CoA <=> Acetyl-CoA + H2O + Glyoxylate (R00472, EC 2.3.3.9). Catalysed by malate synthase: QU592_17040.
Step 6: (S)-Malate <=> Oxaloacetate. (S)-Malate + NAD+ <=> Oxaloacetate + NADH + H+ (R00342, EC 1.1.1.37). Catalysed by malate dehydrogenase: QU592_08835.

Propanoyl-CoA metabolism, propanoyl-CoA => succinyl-CoA (module M00741, complete in this genome)
Step 1: Propanoyl-CoA => (S)-Methylmalonyl-CoA. ATP + Propanoyl-CoA + HCO3- <=> ADP + Orthophosphate + (S)-Methylmalonyl-CoA (R01859, EC 6.4.1.3). Catalysed by acetyl-CoA/propionyl-CoA/long-chain acyl-CoA carboxylase, biotin carboxylase, biotin carboxyl carrier protein: QU592_08845; acetyl-CoA/propionyl-CoA carboxylase carboxyl transferase subunit: QU592_19280; propionyl-CoA/long-chain acyl-CoA carboxylase carboxyl transferase subunit: QU592_08880; acyl-CoA carboxylase epsilon subunit: QU592_08875.
Step 2: (S)-Methylmalonyl-CoA => (R)-Methylmalonyl-CoA. (R)-Methylmalonyl-CoA <=> (S)-Methylmalonyl-CoA (R02765, EC 5.1.99.1). Catalysed by methylmalonyl-CoA/ethylmalonyl-CoA epimerase: mce (QU592_22015).
Step 3: (R)-Methylmalonyl-CoA <=> Succinyl-CoA (R00833, EC 5.4.99.2). Catalysed by methylmalonyl-CoA mutase: mutA (QU592_14815), scpA (QU592_14820); methylmalonyl-CoA mutase, N-terminal domain: QU592_21765; methylmalonyl-CoA mutase, C-terminal domain: QU592_21760.

Further reactions
* Acetyl-CoA => Acetoacetyl-CoA. 2 Acetyl-CoA <=> CoA + Acetoacetyl-CoA (R00238, EC 2.3.1.9). Catalysed by acetyl-CoA C-acetyltransferase: QU592_01600, QU592_02285, QU592_10250, QU592_10320, QU592_16880, QU592_21710, QU592_22010, QU592_23850, QU592_24960, QU592_25375, QU592_26080, QU592_26910.
* (2S)-Ethylmalonyl-CoA <=> (2R)-Ethylmalonyl-CoA (R09979, EC 5.1.99.1). Catalysed by methylmalonyl-CoA/ethylmalonyl-CoA epimerase: mce.
* 2-Phosphoglycolate => Glycolate. 2-Phosphoglycolate + H2O <=> Glycolate + Orthophosphate (R01334, EC 3.1.3.18). Catalysed by phosphoglycolate phosphatase: QU592_19000.
* Glycolate + Oxygen <=> Glyoxylate + Hydrogen peroxide (R00475, EC 1.1.3.15). Catalysed by glycolate dehydrogenase FAD-linked subunit: QU592_01385, QU592_22655.
* Hydrogen peroxide => Oxygen. 2 Hydrogen peroxide <=> Oxygen + 2 H2O (R00009, EC 1.11.1.6). Catalysed by catalase: QU592_01200, QU592_14365.
* Glycine => L-Serine. 5,10-Methylenetetrahydrofolate + Glycine + H2O <=> Tetrahydrofolate + L-Serine (R00945, EC 2.1.2.1). Catalysed by glycine hydroxymethyltransferase: glyA (QU592_16795), QU592_23730.
* Glycine => Ammonia. Glycine + Tetrahydrofolate + NAD+ <=> 5,10-Methylenetetrahydrofolate + Ammonia + CO2 + NADH + H+ (R01221, EC 1.4.1.27). Catalysed by glycine cleavage system P protein (glycine dehydrogenase): gcvP (QU592_16780), gcvP (QU592_17050); dihydrolipoyl dehydrogenase: lpdA (QU592_04755), lpdA (QU592_16815); glycine cleavage system T protein (aminomethyltransferase): gcvT (QU592_16785), gcvT (QU592_18810); glycine cleavage system H protein: gcvH (QU592_16790), gcvH (QU592_17075).
* 2-Oxoglutarate + Glyoxylate => 2-Hydroxy-3-oxoadipate. 2-Hydroxy-3-oxoadipate + CO2 <=> 2-Oxoglutarate + Glyoxylate (R00474, EC 2.2.1.5). Catalysed by multifunctional 2-oxoglutarate metabolism enzyme: QU592_22745.
* Glycolate => Glyoxylate. Glycolate + Acceptor <=> Glyoxylate + Reduced acceptor (R00476, EC 1.1.99.14). Catalysed by glycolate dehydrogenase FAD-linked subunit: QU592_01385, QU592_22655.
* L-Glutamate => L-Glutamine. ATP + L-Glutamate + Ammonia <=> ADP + Orthophosphate + L-Glutamine (R00253, EC 6.3.1.2). Catalysed by glutamine synthetase: QU592_07355, QU592_12150, QU592_16660, glnA (QU592_18870), glnA (QU592_18905), glnT (QU592_28870).
* Hydroxypyruvate <=> 2-Hydroxy-3-oxopropanoate (R01394, EC 5.3.1.22). Catalysed by hydroxypyruvate isomerase: QU592_20430.
* D-Glycerate <=> 2-Hydroxy-3-oxopropanoate. D-Glycerate + NAD+ <=> 2-Hydroxy-3-oxopropanoate + NADH + H+ (R01745, EC 1.1.1.60). Catalysed by 2-hydroxy-3-oxopropionate reductase: QU592_02170.
* D-Glycerate <=> 2-Hydroxy-3-oxopropanoate. D-Glycerate + NADP+ <=> 2-Hydroxy-3-oxopropanoate + NADPH + H+ (R01747, EC 1.1.1.60). Catalysed by 2-hydroxy-3-oxopropionate reductase: QU592_02170.
* D-Glycerate => 2-Phospho-D-glycerate. D-Glycerate + ATP <=> 2-Phospho-D-glycerate + ADP (R08572, EC 2.7.1.165). Catalysed by glycerate 2-kinase: QU592_05475, QU592_11855.
* Acetate => Acetyl-CoA. ATP + Acetate + CoA <=> AMP + Diphosphate + Acetyl-CoA (R00235, EC 6.2.1.1). Catalysed by acetyl-CoA synthetase: QU592_02255, QU592_25670, acs (QU592_28250).
* 4-Hydroxy-2-oxoglutarate <=> Pyruvate + Glyoxylate (R00470, EC 4.1.3.42). Catalysed by 2-dehydro-3-deoxyphosphogluconate aldolase / (4S)-4-hydroxy-2-oxoglutarate aldolase: QU592_17710.
* N-Formylderivatives => Formate. Formamide + H2O <=> Formate + Ammonia (R00524, EC 3.5.1.49). Catalysed by formamidase: QU592_19550.
* N-Formylderivatives => Formate. 10-Formyltetrahydrofolate + H2O <=> Formate + Tetrahydrofolate (R00944, EC 3.5.1.10). Catalysed by formyltetrahydrofolate deformylase: purU (QU592_10210).

Modules complete in this genome
* Glyoxylate cycle (M00012)
* Propanoyl-CoA metabolism, propanoyl-CoA => succinyl-CoA (M00741)
* Glycine cleavage system (M00621)
